MapMan bin: RNA processing > RNA modification > adenosine deamination
Species: Davidia involucrata
Database: MapMan bin assignment (PLAZA 5.0)
Identifier: 16.5.1
Parent bin: RNA processing > RNA modification
Child terms with annotated genes: RNA processing > RNA modification > adenosine deamination > tRNA adenosine deaminase (TAD1) (1); RNA processing > RNA modification > adenosine deamination > TAD2-TAD3 tRNA adenosine deaminase complex (2)

RNA processing > RNA modification > adenosine deamination > tRNA adenosine deaminase (TAD1) (1):
Dinv43791

RNA processing > RNA modification > adenosine deamination > TAD2-TAD3 tRNA adenosine deaminase complex (2):
- Dinv22054
- Dinv41177
